FMN biosynthesis in Rhodococcus maanshanensis

Class: Cofactor biosynthesis. Proteins placed by automatic annotation (unreviewed entries).

Sub-pathway: FMN from riboflavin (ATP route)
Step 1 of 1: riboflavin kinase (EC 2.7.1.26); FAD synthase (EC 2.7.7.2). Genes: SAMN05444583_101385 (A0A1H7G5I1)
  riboflavin + ATP = FMN + ADP + H(+) [RHEA:14357]
  FMN + ATP + H(+) = FAD + diphosphate [RHEA:17237]
